Serine biosynthesis in Acididesulfobacillus acetoxydans

Genome GCF_902729405.1 (Clostridia); 3 of 4 orthologous groups present.

- SerA, Phosphoglycerate dehydrogenase (COG0111; EC 1.1.1.95): MNU25_RS01290 (WP_240983426.1, 387 aa), MNU25_RS14300 (WP_240985680.1, 312 aa)
  (2R)-3-phosphoglycerate + NAD(+) = 3-phosphooxypyruvate + NADH + H(+)
- SerC, Phosphoserine aminotransferase (COG1932; EC 2.6.1.52): MNU25_RS01295 (WP_240983427.1, 362 aa)
  (1) O-phospho-L-serine + 2-oxoglutarate = 3-phosphooxypyruvate + L-glutamate. (2) 4-(phosphooxy)-L-threonine + 2-oxoglutarate = (R)-3-hydroxy-2-oxo-4-phosphooxybutanoate + L-glutamate
- GlyA, Glycine/serine hydroxymethyltransferase (COG0112; EC 2.1.2.1): MNU25_RS01745 (WP_240983508.1, 418 aa)
  (6R)-5,10-methylene-5,6,7,8-tetrahydrofolate + glycine + H2O = (6S)-5,6,7,8-tetrahydrofolate + L-serine
Not found in this genome: SerB (COG0560)
